AGORA2 Bacillus megaterium NCT 2: Inositol phosphate metabolism
Organism: Bacillus megaterium NCT 2
9 reactions and 9 genes.

1. Myo-Inositol 1-Phosphatase (MI1PP), EC 3.1.3.25
   H2O + 1D-myo-inositol 1-phosphate(2-) → myo-inositol + phosphate  (cytosol)
   Genes: OEA_RS21350

2. inositol 2 dehydrogenase (INS2D), EC 1.1.1.18
   myo-inositol + NAD+ → 2-Inosose + H+ + NADH  (cytosol)
   Genes: OEA_RS09490 or OEA_RS17370

3. 2-Inosose dehydratase (2INSD), EC 4.2.1.44
   2-Inosose → D-2,3-Diketo 4-deoxy-epi-inositol + H2O  (cytosol)
   Genes: OEA_RS09485 or OEA_RS23400 or OEA_RS25625

4. D-2,3-Diketo 4-deoxy-epi-inositol dehydratase (DKDID), EC 3.7.1
   D-2,3-Diketo 4-deoxy-epi-inositol + H2O → 2-deoxy-5-keto-D-gluconic acid + H+  (cytosol)
   Genes: OEA_RS25630

5. 5-deoxy-glucuronate isomerase (EC 5.3.1.-) (5DGCLURI), EC 5.3.1.30
   5-Deoxy glucuronic acid ⇌ 2-deoxy-5-keto-D-gluconic acid  (cytosol)
   Genes: OEA_RS25615

6. 2-Deoxy-5-Keto-D-gluconate kinase (D5KGK), EC 2.7.1.92
   ATP + 2-deoxy-5-keto-D-gluconic acid → ADP + 6-phosphonato-5-dehydro-2-deoxy-D-gluconate(3-) + H+  (cytosol)
   Genes: OEA_RS25640 and OEA_RS25615

7. D-2,3-Dikety 4-deoxy-epi-inisitol dehydratase (DKDID2), EC 3.7.1.22
   D-2,3-Diketo 4-deoxy-epi-inositol + H2O → 5-Deoxy glucuronic acid + H+  (cytosol)
   Genes: OEA_RS25630

8. Myo-Inositol 3-Phosphatase (MI3PP), EC 3.1.3.25
   H2O + 1D-myo-inositol 3-phosphate(2-) → myo-inositol + phosphate  (cytosol)
   Genes: OEA_RS21350

9. Myo-Inositol 4-Phosphatase (MI4PP), EC 3.1.3.25
   H2O + 1D-myo-inositol 4-phosphate(2-) → myo-inositol + phosphate  (cytosol)
   Genes: OEA_RS21350

Genes: OEA_RS09485, OEA_RS23400, OEA_RS25625, OEA_RS25615, OEA_RS25640, OEA_RS25630, OEA_RS09490, OEA_RS17370, OEA_RS21350